# Protein homeostasis > ubiquitin-proteasome system > ubiquitin-fold protein conjugation > ubiquitin conjugation (ubiquitylation) > ubiquitin-ligase E3 activities > U-Box E3 ligase activities > group-III ligase

Organism: Triticum aestivum
Source: MapMan bin assignment (PLAZA 5.0)

Genes assigned to this bin (38):
LOC123142135 LOC123189185 LOC123162708 LOC123049376 LOC123142137 LOC123141663 LOC123130552 LOC123130811 LOC123130994 LOC123050690 LOC123170374 LOC123141829 LOC123134993 LOC123092896 LOC123131308 LOC123134367 LOC123065991 LOC123134976 LOC123095016 LOC123131310 LOC123137635 LOC123127991 LOC123134086 LOC123134553 LOC123134991
LOC123098108 LOC123186040 LOC123098176 LOC123141398 LOC123075034 LOC123145088 LOC123185476 LOC123042809 LOC123049978 LOC123058830 LOC123042022 LOC123041388 LOC123085108

Identifier: 19.2.2.1.4.2.2
Parent bin: Protein homeostasis > ubiquitin-proteasome system > ubiquitin-fold protein conjugation > ubiquitin conjugation (ubiquitylation) > ubiquitin-ligase E3 activities > U-Box E3 ligase activities
